Gluconeogenesis in Capsaspora owczarzaki ATCC 30864

Class: Carbohydrate biosynthesis. Proteins placed by automatic annotation (unreviewed entries).

Member: triose-phosphate isomerase (EC 5.3.1.1). Genes: CAOG_006094 (A0A0D2WUL3)
  D-glyceraldehyde 3-phosphate = dihydroxyacetone phosphate [RHEA:18585]
Member: phosphoenolpyruvate carboxykinase (ATP) (EC 4.1.1.49). Genes: CAOG_004838 (A0A0D2X3E2)
  oxaloacetate + ATP = phosphoenolpyruvate + ADP + CO2 [RHEA:18617]
Other members. Genes: CAOG_008680 (A0A0D2WMS8)
